Exchange and demand reactions in Leifsonia xyli SE134
Subsystem of EMBL GEMs Leifsonia xyli SE134, a genome-scale metabolic model of Leifsonia xyli SE134. It holds 149 reactions.

Boundary reactions, extracellular space, both ways: (S)-Propane-1,2-diol; D-Glucose; H2O; H+; 2 Hydroxymethyl phenol; 2-Phosphoglycolate; L-Leucine; 3-Oxoadipate; L-alanine-D-glutamate-meso-2,6-diaminoheptanedioate; 4-Hydroxybenzoate; Chloride; L-alanine-D-glutamate-meso-2,6-diaminoheptanedioate-D-alanine; Dextrin; L-Arabinose; L Arabinitol; 4-Aminobutanoate; Acetoacetate; Acetaldehyde; N-Acetyl-D-glucosamine; Choline; Phosphate; Adenosine; Inosine; Ammonium; Agmatine; 2-Oxoglutarate; D-Alanyl-D-alanine; L-Asparagine; D-Alanine; L-Glutamine; L-Arginine; Allantoin; AMP; Cys-Gly; Maltose; Amylose (n=300 repeat units, alpha-1,4-glc); N-Acetyl-D-glucosamine(anhydrous)N-Acetylmuramic acid; D Arabinose; Fe3+; Arbutin; L-Lysine; Ornithine; Potassium; L-Proline; Cellobiose; Benzoate; Calcium; Citrate; Magnesium; Mn2+; Co2+; Zinc; Formate; Cold adapted KDO(2)-lipid (A); CMP; CO2; Cu2+; O2; L-Glutamate; Diacetyl; Deoxyadenosine; DAMP; Decanoate (n-C10:0); DCMP; Deoxycytidine; Dodecanoate (n-C12:0); DGMP; Deoxyguanosine; D-Serine; DTMP; Hexadecenoate (n-C16:1); Octadecenoate (n-C18:1); Tetradecanoate (n-C14:0); Ethanolamine; Fe2+; D-Galactose; Reduced glutathione; D-Glucuronate; Beta-1,3/1,4-glucan (Barley, n=6, Glc beta1->3,4 Glc); Beta-1,3/1,4-glucan (Barley, n=4, Glc beta1->3,4 Glc); Glycerol 3-phosphate; D-Glyceraldehyde; Glycine betaine; Glycogen (n=1500 repeat units) (glc alpha 1,4/6 glc); Glycogen; Glycerol; Guanine; Hydrogen sulfide; Protoheme; Hexanesulfonate; L-Histidine; 4-Hydroxyphenylacetate; Hydroquinone; Hypoxanthine; Hexanoate (n-C6:0); Taurine; Indole 3 acetaldehyde; IMP; Alpha L Arabinan; Lactose; L-Lactate; Laminaribiose; Maltoheptaose; Mannotetraose; Two linked disacharide pentapeptide murein units (uncrosslinked, middle of chain); Two disacharide linked murein units, pentapeptide crosslinked tetrapeptide (A2pm->D-ala) (middle of chain); Two disacharide linked murein units, pentapeptide corsslinked tripeptide (A2pm->A2pm) (middle of chain); Three linked disacharide pentapeptide murein units (uncrosslinked, middle of chain); Three disacharide linked murein units (pentapeptide crosslinked tetrapeptide (A2pm->D-ala) tetrapeptide corsslinked tetrapeptide (A2pm->D-ala)) (middle of chain); Melibiose; L-Methionine; D-Mannitol; Molybdate; Undecaprenyl-diphospho-N-acetylmuramoyl-(N-acetylglucosamine)-L-ala-D-glu-meso-2,6-diaminopimeloyl-D-ala-D-ala; Undecaprenyl diphosphate; Methanesulfonate; UMP; Uridine; Undecaprenyl diphosphate galactose-rhamnose-mannose-abequose-acetyl; Octanoate (n-C8:0); Phenylacetic acid; Phthiocerol dimycocerosate A (Mtb); L-Prolinylglycine; Putrescine; Sulfate; Raffinose; Spermidine; Urea; D-Ribose; L-Rhamnose; Salmochelin-S4-Fe-III; Salmochelin-S4; Salicin; Shikimate; Sulfur; Tetrathionate; Thiamin; Thymidine; Tetradecenoate (n-C14:1); Undecaprenyl phosphate; Uracil; Xanthosine 5'-phosphate; Xylan (12 backbone units, 3 glcur side chain); Xylan (4 backbone units, 1 glcur side chain); Xylan (8 backbone units, 2 glcur side chain); Xylotriose; D-Xylose; Xylobiose.

Boundary reactions, cytosol, leaves the system: Bis-molybdopterin guanine dinucleotide.